# Thiamine metabolism - Segatella bryantii
KEGG pathway pby00730
Organism: Segatella bryantii (Prokaryotes > Bacteria > Bacteroidota > Segatella)
Genes are placed on KEGG's reference pathway by orthology. The organism may not use every step.
Only part of this genome's gene assignments is listed here.
Class: Metabolism > Metabolism of cofactors and vitamins

Thiamine biosynthesis, prokaryotes, AIR (+ DXP/tyrosine) => TMP/TPP (module M00127, partly present):
(1) Sulfur-carrier protein => Adenylyl-[sulfur-carrier protein]. Reaction R07459.
(2) Adenylyl-[sulfur-carrier protein] => Thiocarboxy-[sulfur-carrier protein]. Reaction R07461.
(3) New starting compound: L-Tyrosine => Iminoglycine. L-Tyrosine + S-Adenosyl-L-methionine + Reduced acceptor <=> Iminoglycine + 4-Cresol + 5'-Deoxyadenosine + L-Methionine + Acceptor (R10246, EC 4.1.99.19). Catalysed by 2-iminoacetate synthase: thiH (L6471_00710).
(4) 1-Deoxy-D-xylulose 5-phosphate + Iminoglycine + Thiocarboxy-[sulfur-carrier protein] => 2-[(2R,5Z)-2-Carboxy-4-methylthiazol-5(2H)-ylidene]ethyl phosphate. 1-Deoxy-D-xylulose 5-phosphate + Iminoglycine + Thiocarboxy-[sulfur-carrier protein] <=> 2-[(2R,5Z)-2-Carboxy-4-methylthiazol-5(2H)-ylidene]ethyl phosphate + Sulfur-carrier protein + 2 H2O (R10247, EC 2.8.1.10). Catalysed by thiazole synthase: L6471_00720.
(5) 2-[(2R,5Z)-2-Carboxy-4-methylthiazol-5(2H)-ylidene]ethyl phosphate => 2-(2-Carboxy-4-methylthiazol-5-yl)ethyl phosphate. Reaction R09977.
(6) New starting compound: Aminoimidazole ribotide => 4-Amino-2-methyl-5-(phosphooxymethyl)pyrimidine. Aminoimidazole ribotide + S-Adenosyl-L-methionine <=> 4-Amino-2-methyl-5-(phosphooxymethyl)pyrimidine + 5'-Deoxyadenosine + L-Methionine + Formate + CO (R03472, EC 4.1.99.17). Catalysed by phosphomethylpyrimidine synthase: thiC (L6471_00715).
(7) 4-Amino-2-methyl-5-(phosphooxymethyl)pyrimidine => 4-Amino-5-hydroxymethyl-2-methylpyrimidine diphosphate. ATP + 4-Amino-2-methyl-5-(phosphooxymethyl)pyrimidine <=> ADP + 4-Amino-5-hydroxymethyl-2-methylpyrimidine diphosphate (R04509, EC 2.7.4.7). Catalysed by hydroxymethylpyrimidine/phosphomethylpyrimidine kinase: thiD (L6471_00275), L6471_09560.
(8) 4-Amino-5-hydroxymethyl-2-methylpyrimidine diphosphate + 2-(2-Carboxy-4-methylthiazol-5-yl)ethyl phosphate => Thiamin monophosphate. 4-Amino-5-hydroxymethyl-2-methylpyrimidine diphosphate + 2-(2-Carboxy-4-methylthiazol-5-yl)ethyl phosphate <=> Thiamin monophosphate + Diphosphate + CO2 (R10712, EC 2.5.1.3). Catalysed by thiamine-phosphate pyrophosphorylase: L6471_00705, L6471_00725, L6471_06945.
(9) Thiamin monophosphate => Thiamin diphosphate. ATP + Thiamin monophosphate <=> ADP + Thiamin diphosphate (R00617, EC 2.7.4.16). Catalysed by thiamine-monophosphate kinase: thiL (L6471_06005).

Thiamine salvage pathway, HMP/HET => TMP (module M00899, partly present):
(1) 5-(2-Hydroxyethyl)-4-methylthiazole => 4-Methyl-5-(2-phosphooxyethyl)thiazole. Reaction R04448.
(2) New starting compound: 4-Amino-5-hydroxymethyl-2-methylpyrimidine => 4-Amino-2-methyl-5-(phosphooxymethyl)pyrimidine. ATP + 4-Amino-5-hydroxymethyl-2-methylpyrimidine <=> ADP + 4-Amino-2-methyl-5-(phosphooxymethyl)pyrimidine (R03471, EC 2.7.1.49). Catalysed by hydroxymethylpyrimidine/phosphomethylpyrimidine kinase: thiD, L6471_09560.
(3) 4-Amino-2-methyl-5-(phosphooxymethyl)pyrimidine => 4-Amino-5-hydroxymethyl-2-methylpyrimidine diphosphate. Reaction R04509 (thiD, L6471_09560), as in step 7 of module M00127.
(4) 4-Amino-5-hydroxymethyl-2-methylpyrimidine diphosphate + 4-Methyl-5-(2-phosphooxyethyl)thiazole => Thiamin monophosphate. 4-Amino-5-hydroxymethyl-2-methylpyrimidine diphosphate + 4-Methyl-5-(2-phosphooxyethyl)thiazole <=> Diphosphate + Thiamin monophosphate (R03223, EC 2.5.1.3). Catalysed by thiamine-phosphate pyrophosphorylase: L6471_00705, L6471_00725, L6471_06945.

Further reactions:
- Thiamin monophosphate => Thiamine. Thiamin monophosphate + H2O <=> Thiamine + Orthophosphate (R02135, EC 3.1.3.100). Catalysed by ribosome biogenesis GTPase / thiamine phosphate phosphatase: rsgA (L6471_11335).
- Thiamine => Thiamin diphosphate. ATP + Thiamine <=> AMP + Thiamin diphosphate (R00619, EC 2.7.6.2). Catalysed by thiamine pyrophosphokinase: L6471_12400.
- Thiamin diphosphate => Thiamin monophosphate. Thiamin diphosphate + H2O <=> Thiamin monophosphate + Orthophosphate (R00615, EC 3.6.1.-). Catalysed by ribosome biogenesis GTPase / thiamine phosphate phosphatase: rsgA.
- Thiamin diphosphate => Thiamin triphosphate. Thiamin diphosphate + ADP <=> Thiamin triphosphate + AMP (R11319, EC 2.7.4.3). Catalysed by adenylate kinase: L6471_12835.
- D-Glyceraldehyde 3-phosphate + Pyruvate => 1-Deoxy-D-xylulose 5-phosphate. Pyruvate + D-Glyceraldehyde 3-phosphate <=> 1-Deoxy-D-xylulose 5-phosphate + CO2 (R05636, EC 2.2.1.7). Catalysed by 1-deoxy-D-xylulose-5-phosphate synthase: L6471_04855, dxs (L6471_11665).
